Urea degradation in Pseudoponticoccus marisrubri

Class: Nitrogen metabolism. Proteins placed by automatic annotation (unreviewed entries).

Sub-pathway: CO(2) and NH(3) from urea (urease route)
Step 1 of 1: urease (EC 3.5.1.5). Genes: ureA (AVJ23_18205, A0A0W7WFF6), ureC (AVJ23_18220, A0A0W7WFH4), ureB (AVJ23_18210, A0A0W7WFI2)
  urea + 2 H2O + H(+) = hydrogencarbonate + 2 NH4(+) [RHEA:20557]
